Glycerol degradation via glycerol kinase pathway in Lysinibacillus odysseyi 34hs-1 = NBRC 100172

Class: Polyol metabolism. Proteins placed by automatic annotation (unreviewed entries).

Sub-pathway: sn-glycerol 3-phosphate from glycerol
Step 1 of 1: glycerol kinase (EC 2.7.1.30). Genes: glpK (CD32_19880, A0A0A3IDR4)
  glycerol + ATP = sn-glycerol 3-phosphate + ADP + H(+) [RHEA:21644]

Sub-pathway: glycerone phosphate from sn-glycerol 3-phosphate (anaerobic route)
Step 1 of 1: glycerol-3-phosphate dehydrogenase (EC 1.1.5.3). Genes: CD32_19870 (A0A0A3IFL1)
  a quinone + sn-glycerol 3-phosphate = dihydroxyacetone phosphate + a quinol [RHEA:18977]
